Pathway: Cytoskeleton in muscle cells - Parus major (Great Tit)
KEGG pathway pmaj04820
Organism: Parus major (Great Tit) (Eukaryotes > Animals > Birds > Passeriformes)
Genes are placed on KEGG's reference pathway by orthology. The organism may not use every step.
Class: Cellular Processes > Cell motility

Genes
* COL1A1 (107199012): collagen alpha-1(I) chain [K06236]
* COL1A2 (107200743): collagen alpha-2(I) chain [K06236]
* COL3A1 (107207699): collagen alpha-1(III) chain [K19720]
* COL5A2 (107207710): collagen alpha-2(V) chain isoform X1 [K19721]
* COL11A1 (107208395): collagen alpha-1(XI) chain isoform X1 [K19721]
* COL24A1 (107208419): collagen alpha-1(XXIV) chain [K19721]
* COL5A1 (107212137): collagen alpha-1(V) chain isoform X1 [K19721]
* 107212173: collagen alpha-1(XXVII) chain-like isoform X1 [K19721]
* 107212207: collagen alpha-1(I) chain [K19721]
* COL9A1 (107202116): collagen alpha-1(IX) chain [K08131]
* COL9A3 (107213142): collagen alpha-3(IX) chain [K08131]
* COL9A2 (107214048): collagen alpha-2(IX) chain [K08131]
* DCN (107205137): decorin [K04660]
* VCAN (107198247): versican core protein isoform X1 [K06793]
* ELN (107212671): elastin [K14211]
* COL6A2 (107207216): collagen alpha-2(VI) chain [K06238]
* COL6A1 (107207261): collagen alpha-1(VI) chain [K06238]
* COL6A3 (107207729): collagen alpha-3(VI) chain isoform X1 [K06238]
* THBS1 (107206295): thrombospondin-1 [K16857]
* THBS2 (107201101): thrombospondin-2 [K04659]
* THBS3 (107214594): thrombospondin-3 [K04659]
* COMP (107215384): cartilage oligomeric matrix protein [K04659]
* THBS4 (107216117): thrombospondin-4 isoform X1 [K04659]
* FBN1 (107209390): fibrillin-1 isoform X1 [K06825]
* FBN2 (107198326): fibrillin-2 [K23342]
* FBN3 (107215391): fibrillin-3 [K23342]
* COL4A2 (107201901): collagen alpha-2(IV) chain [K06237]
* COL4A1 (107201911): collagen alpha-1(IV) chain [K06237]
* COL4A6 (107203714): collagen alpha-6(IV) chain isoform X1 [K06237]
* COL4A5 (107203715): collagen alpha-5(IV) chain isoform X1 [K06237]
* COL4A4 (107208754): collagen alpha-4(IV) chain isoform X1 [K06237]
* COL4A3 (107208755): collagen alpha-3(IV) chain [K06237]
* FBLN1 (107204100): fibulin-1 isoform X1 [K17307]
* FBLN2 (107210236): fibulin-2 [K17307]
* 107213501: basement membrane-specific heparan sulfate proteoglycan core protein-like [K06255]
* NID1 (107202147): nidogen-1 [K06826]
* NID2 (107206231): nidogen-2 isoform X1 [K06826]
* FN1 (107207628): fibronectin isoform X6 [K05717]
* SDC1 (107201299): syndecan-1 [K06257]
* SDC2 (107200172): syndecan-2 isoform X2 [K16336]
* SDC3 (107214248): syndecan-3 [K16337]
* SDC4 (107213356): syndecan-4 isoform X1 [K16338]
* DSC1 (107201016): desmocollin-1 isoform X1 [K07601]
* DSG2 (107200652): desmoglein-2 [K07597]
* PKP2 (107205123): plakophilin-2 [K12642]
* JUP (107215124): junction plakoglobin [K10056]
* DSP (107200808): desmoplakin isoform X1 [K10381]
* VIM (107200553): vimentin [K07606]
* DES (107207827): desmin [K07610]
* LAMA1 (107200340): laminin subunit alpha-1 [K05637]
* LAMA2 (107202118): laminin subunit alpha-2 [K05637]
* ITGA1 (107216171): integrin alpha-1 [K06480]
* ITGA2 (107216191): integrin alpha-2 isoform X2 [K06481]
* ITGA2B (107215044): integrin alpha-IIb isoform X1 [K06476]
* ITGA3 (107198661): integrin alpha-3 [K06482]
* ITGA4 (107207539): integrin alpha-4 [K06483]
* ITGA6 (107207401): integrin alpha-6 isoform X1 [K06485]
* ITGA8 (107200937): integrin alpha-8 [K06584]
* ITGA9 (107200799): integrin alpha-9 isoform X1 [K06585]
* ITGA10 (107214606): integrin alpha-10 isoform X1 [K06586]
* ITGA11 (107209138): integrin alpha-11 [K06587]
* ITGAV (107207631): integrin alpha-V [K06487]
* ITGB1 (107200467): integrin beta-1 isoform X2 [K05719]
* ITGB3 (107215302): integrin beta-3 isoform X1 [K06493]
* ITGB4 (107212403): integrin beta-4 isoform X2 [K06525]
* ITGB5 (107207337): integrin beta-5 [K06588]
* ITGB6 (107207823): integrin beta-6 [K06589]
* ITGB8 (107200580): integrin beta-8 isoform X1 [K06591]
* TLN2 (107209351): talin-2 isoform X1 [K06271]
* TLN1 (107216393): talin-1 isoform X1 [K06271]
* VCL (107206746): vinculin isoform X2 [K05700]
* ACTN2 (107202218): alpha-actinin-2 isoform X1 [K21073]
* 107209164: actin, cytoplasmic type 5 [K05692]
* ACTB (107211173): actin, cytoplasmic 1 [K05692]
* ACTG1 (107212453): actin, cytoplasmic 2 [K05692]
* DAG1 (107210427): dystroglycan [K06265]
* SGCE (107199999): epsilon-sarcoglycan isoform X1 [K27061]
* SGCB (107203005): beta-sarcoglycan [K12566]
* SGCD (107210827): delta-sarcoglycan isoform X1 [K12563]
* SGCG (107204493): gamma-sarcoglycan [K12564]
* SGCZ (107203400): zeta-sarcoglycan [K27062]
* SSPN (107204937): sarcospan isoform X1 [K22194]
* DMD (107201519): dystrophin isoform X1 [K10366]
* SNTA1 (107213169): alpha-1-syntrophin [K24063]
* SNTB1 (107199730): beta-1-syntrophin [K24064]
* SNTB2 (107210034): beta-2-syntrophin [K24064]
* DTNA (107199966): dystrobrevin alpha isoform X1 [K26998]
* FLNC (107198769): filamin-C [K27393]
* ATP1A1 (107207264): sodium/potassium-transporting ATPase subunit alpha-1 [K01539; EC 7.2.2.13]
* ATP1B1 (107200323): sodium/potassium-transporting ATPase subunit beta-1 [K01540]
* ATP1B4 (107203644): protein ATP1B4 isoform X1 [K01540]
* ATP1B3 (107208713): sodium/potassium-transporting ATPase subunit beta-3 [K01540]
* ANK3 (107206761): ankyrin-3 isoform X2 [K09259]
* SPTAN1 (107212001): spectrin alpha chain, non-erythrocytic 1 isoform X8 [K06114]
* 107198992: spectrin beta chain, non-erythrocytic 4 [K06115]
* SPTBN1 (107201779): spectrin beta chain, non-erythrocytic 1 isoform X1 [K06115]
* SPTBN5 (107205844): spectrin beta chain, non-erythrocytic 5 isoform X4 [K06115]
* 107199096: spectrin beta chain, non-erythrocytic 1 [K23932]
* CSRP2 (107204627): cysteine and glycine-rich protein 2 [K09377]
* CSRP3 (107205802): cysteine and glycine-rich protein 3 [K09377]
* CSRP1 (107215032): cysteine and glycine-rich protein 1 [K09377]
* MYH15 (107205866): myosin-15 [K24220]
* 107212293: myosin-13 [K24220]
* 107212372: myosin-3-like [K24220]
* MYH7B (107213162): myosin-7B isoform X1 [K24220]
* 107199261: myosin-7-like [K17751]
* 107215968: myosin-7 [K17751]
* 107215970: myosin-7-like [K17751]
* MYH9 (107204698): myosin-9 [K10352]
* MYH11 (107211165): myosin-11 isoform X1 [K10352]
* MYH10 (107212478): myosin-10 isoform X1 [K10352]
* MYL1 (107207822): myosin light chain 1/3, skeletal muscle isoform isoform X1 [K05738]
* MYL3 (107215438): myosin light chain 3 [K12749]
* MYL4 (107215266): myosin light chain 4 [K12750]
* MYL2 (107211518): myosin regulatory light chain 2, ventricular/cardiac muscle isoform [K10351]
* MYL9 (107213424): myosin regulatory light polypeptide 9 [K12755]
* MYBPC1 (107204413): myosin-binding protein C, slow-type isoform X1 [K12557]
* MYBPC3 (107205761): myosin-binding protein C, cardiac-type isoform X3 [K12568]
* MYBPH (107214740): myosin-binding protein H [K24494]
* ACTA1 (107202538): actin, alpha skeletal muscle [K10354]
* ACTC1 (107206305): actin, alpha cardiac muscle 1 [K12314]
* TNNC1 (107210413): troponin C, slow skeletal and cardiac muscles [K05865]
* TNNI1 (107214814): troponin I, slow skeletal muscle isoform X2 [K10371]
* TNNC2 (107213429): troponin C, skeletal muscle [K12042]
* TNNI2 (107205258): troponin I, fast skeletal muscle [K12043]
* TNNT3 (107206106): troponin T, fast skeletal muscle isoform X2 [K12046]
* TNNT2 (107214732): troponin T, cardiac muscle isoform X1 [K12045]
* TPM2 (107198306): tropomyosin beta chain isoform X1 [K10374]
* TPM3 (107214575): tropomyosin alpha-3 chain isoform X1 [K09290]
* TPM4 (107215487): tropomyosin alpha-4 chain isoform X1 [K10375]
* TTN (107207342): titin [K12567; EC 2.7.11.1]
* MYOT (107210623): myotilin isoform X3 [K19875]
* TCAP (107215242): telethonin [K19879]
* SYNPO2 (107202944): synaptopodin-2 isoform X1 [K24066]
* NEB (107207687): nebulin [K18267]
* NEBL (107200023): nebulette isoform X1 [K25865]
* MYOZ2 (107202948): myozenin-2 isoform X1 [K26050]
* MYOZ1 (107206510): myozenin-1 isoform X1 [K26050]
* MYOZ3 (107210822): myozenin-3 isoform X1 [K26050]
* PDLIM3 (107203456): PDZ and LIM domain protein 3 isoform X1 [K23353]
* PDLIM1 (107206633): PDZ and LIM domain protein 1 isoform X1 [K23353]
* PDLIM4 (107210732): PDZ and LIM domain protein 4 [K23353]
* PDLIM2 (107213964): PDZ and LIM domain protein 2 isoform X1 [K23353]
* CAPZA2 (107204841): F-actin-capping protein subunit alpha-2 [K10364]
* CAPZA1 (107214865): F-actin-capping protein subunit alpha-1 [K10364]
* CAPZB (107213691): F-actin-capping protein subunit beta isoform X1 [K10365]
* XIRP1 (107200757): xin actin-binding repeat-containing protein 1 isoform X1 [K27381]
* NRAP (107207064): nebulin-related-anchoring protein [K24421]
* MYPN (107206662): myopalladin [K22028]
* PDLIM5 (107203252): PDZ and LIM domain protein 5 isoform X1 [K19867]
* LDB3 (107206836): LIM domain-binding protein 3 isoform X5 [K19867]
* PDLIM7 (107210819): PDZ and LIM domain protein 7 isoform X2 [K19867]
* 107209501: tropomodulin-3 [K10370]
* 107209509: tropomodulin-2 [K10370]
* TMOD1 (107216380): tropomodulin-1 [K10370]
* ZYX (107206793): zyxin isoform X1 [K06273]
* FHL1 (107203892): four and a half LIM domains protein 1 isoform X1 [K14365]
* FHL2 (107210823): four and a half LIM domains protein 2 [K14380]
* FHL3 (107214219): four and a half LIM domains protein 3 isoform X1 [K24414]
* C6H10orf71 (107207106): cardiac-enriched FHL2-interacting protein [K28413]
* LMOD2 (107204602): leiomodin-2 [K22030]
* LMOD3 (107210095): leiomodin-3 [K22030]
* LMOD1 (107215012): leiomodin-1 [K22030]
* ANKRD1 (107206846): ankyrin repeat domain-containing protein 1 [K21433]
* ANKRD2 (107206697): LOW QUALITY PROTEIN: ankyrin repeat domain-containing protein 2 [K21434]
* FMNL3 (107198584): formin-like protein 3 [K23957]
* FMNL2 (107207253): formin-like protein 2 [K23957]
* FMNL1 (107215107): formin-like protein 1 [K23957]
* INF2 (107205720): inverted formin-2 isoform X1 [K23958]
* 109022677: inverted formin-2-like isoform X1 [K23958]
* DAAM2 (107201515): disheveled-associated activator of morphogenesis 2 isoform X1 [K04512]
* DAAM1 (107206206): disheveled-associated activator of morphogenesis 1 [K04512]
* DIAPH2 (107203813): protein diaphanous homolog 2 isoform X1 [K05741]
* DIAPH3 (107206319): protein diaphanous homolog 3 isoform X1 [K05745]
* FMN2 (107201956): formin-2 [K02184]
* MYOM1 (107199835): myomesin-1 isoform X1 [K24495]
* MYOM2 (107202447): myomesin-2 isoform X2 [K24495]
* MYOM3 (107214038): myomesin-3 [K24495]
* ENO2 (107207592): gamma-enolase [K01689; EC 4.2.1.11]
* ENO1 (107213740): alpha-enolase isoform X1 [K01689; EC 4.2.1.11]
* ANK2 (107203148): ankyrin-2 isoform X1 [K09255]
* TRIM54 (107198704): tripartite motif-containing protein 54 [K10653]
* TRIM55 (107200887): tripartite motif-containing protein 55 isoform X1 [K10654]
* TRIM63 (107214019): E3 ubiquitin-protein ligase TRIM63 isoform X1 [K10655; EC 2.3.2.27]
* AMPD3 (107205644): AMP deaminase 3 isoform X1 [K01490; EC 3.5.4.6]
* AMPD2 (107214901): AMP deaminase 2 [K01490; EC 3.5.4.6]
* AMPD1 (107214946): AMP deaminase 1 isoform X1 [K01490; EC 3.5.4.6]
* OBSCN (107215458): obscurin [K17531; EC 2.7.11.1]
* CAPN3 (107205589): calpain-3 isoform X1 [K08573; EC 3.4.22.54]
* SYNE3 (107205902): nesprin-3 isoform X1 [K21761]
* SYNE1 (107201413): nesprin-1 isoform X1 [K19326]
* SYNE2 (107205790): nesprin-2 isoform X1 [K19346]
* SUN2 (107204734): SUN domain-containing protein 2 isoform X1 [K19347]
* SUN1 (107211196): SUN domain-containing protein 1 isoform X1 [K19347]
* TMEM43 (107210337): transmembrane protein 43 [K27488]
* LBR (107202231): delta(14)-sterol reductase LBR [K19532; EC 1.3.1.70]
* LMNA (107214592): lamin [K12641]
* LMNB1 (107198425): lamin-B1 [K07611]
* 107209405: lamin-L(III)-like isoform X1 [K07611]
* LMNB2 (107215552): lamin-B2 [K07611]
